# Chromatin organisation > chromatin structure > DNA wrapping > histone (H3)

Organism: Punica granatum
Source: MapMan bin assignment (PLAZA 5.0)

Genes assigned to this bin (10):
PGR004G1082 PGR042G0502 PGR083G0230 PGR102G1906 PGR102G1907 PGR102G3138 PGR119G0125 PGR119G0179 PGR119G1087 PGR119G2110

Identifier: 12.1.1.3
Parent bin: Chromatin organisation > chromatin structure > DNA wrapping
